RNA biosynthesis > transcriptional regulation > transcription factor (FRS/FRF)
Calamus simplicifolius, MapMan bin assignment (PLAZA 5.0)

Identifier: 15.5.44
Parent bin: RNA biosynthesis > transcriptional regulation

Genes assigned to this bin (148):
CALSI_Maker00034248, CALSI_Maker00030905, CALSI_Maker00036740, CALSI_Maker00003582, CALSI_Maker00044521, CALSI_Maker00037997, CALSI_Maker00011528, CALSI_Maker00004423, CALSI_Maker00001189, CALSI_Maker00044154, CALSI_Maker00005765, CALSI_Maker00022286, CALSI_Maker00024856, CALSI_Maker00005842, CALSI_Maker00041073, CALSI_Maker00036485, CALSI_Maker00011370, CALSI_Maker00022258, CALSI_Maker00030163, CALSI_Maker00016579, CALSI_Maker00048230, CALSI_Maker00004238, CALSI_Maker00031976, CALSI_Maker00025826, CALSI_Maker00010337,
CALSI_Maker00042010, CALSI_Maker00044926, CALSI_Maker00044494, CALSI_Maker00038631, CALSI_Maker00013177, CALSI_Maker00039426, CALSI_Maker00035672, CALSI_Maker00006433, CALSI_Maker00001806, CALSI_Maker00000840, CALSI_Maker00010877, CALSI_Maker00014430, CALSI_Maker00040695, CALSI_Maker00008572, CALSI_Maker00038011, CALSI_Maker00010091, CALSI_Maker00002987, CALSI_Maker00028139, CALSI_Maker00028586, CALSI_Maker00008712, CALSI_Maker00006554, CALSI_Maker00032386, CALSI_Maker00035010, CALSI_Maker00003473, CALSI_Maker00021195,
CALSI_Maker00043309, CALSI_Maker00042340, CALSI_Maker00042458, CALSI_Maker00031712, CALSI_Maker00007961, CALSI_Maker00045463, CALSI_Maker00010815, CALSI_Maker00019779, CALSI_Maker00015878, CALSI_Maker00036780, CALSI_Maker00029328, CALSI_Maker00032833, CALSI_Maker00023473, CALSI_Maker00030349, CALSI_Maker00048534, CALSI_Maker00026861, CALSI_Maker00032095, CALSI_Maker00024169, CALSI_Maker00018400, CALSI_Maker00026412, CALSI_Maker00035981, CALSI_Maker00043868, CALSI_Maker00042579, CALSI_Maker00001912, CALSI_Maker00032305,
CALSI_Maker00005141, CALSI_Maker00022412, CALSI_Maker00033101, CALSI_Maker00036691, CALSI_Maker00011106, CALSI_Maker00021207, CALSI_Maker00010730, CALSI_Maker00006417, CALSI_Maker00017976, CALSI_Maker00005947, CALSI_Maker00018678, CALSI_Maker00036097, CALSI_Maker00040929, CALSI_Maker00043863, CALSI_Maker00046197, CALSI_Maker00036592, CALSI_Maker00040357, CALSI_Maker00005998, CALSI_Maker00017487, CALSI_Maker00042336, CALSI_Maker00032268, CALSI_Maker00005978, CALSI_Maker00044153, CALSI_Maker00029522, CALSI_Maker00018766,
CALSI_Maker00012101, CALSI_Maker00000736, CALSI_Maker00014974, CALSI_Maker00003272, CALSI_Maker00008272, CALSI_Maker00010458, CALSI_Maker00023484, CALSI_Maker00031711, CALSI_Maker00027578, CALSI_Maker00018864, CALSI_Maker00004270, CALSI_Maker00002677, CALSI_Maker00007100, CALSI_Maker00031079, CALSI_Maker00008727, CALSI_Maker00016055, CALSI_Maker00033360, CALSI_Maker00009741, CALSI_Maker00006057, CALSI_Maker00005877, CALSI_Maker00008043, CALSI_Maker00014338, CALSI_Maker00021793, CALSI_Maker00042423, CALSI_Maker00020560,
CALSI_Maker00035897, CALSI_Maker00044497, CALSI_Maker00009465, CALSI_Maker00013980, CALSI_Maker00049073, CALSI_Maker00021324, CALSI_Maker00002813, CALSI_Maker00014054, CALSI_Maker00014464, CALSI_Maker00045969, CALSI_Maker00032412, CALSI_Maker00046046, CALSI_Maker00036546, CALSI_Maker00021746, CALSI_Maker00023165, CALSI_Maker00009686, CALSI_Maker00050996, CALSI_Maker00016915, CALSI_Maker00005522, CALSI_Maker00049866, CALSI_Maker00023728, CALSI_Maker00048104, CALSI_Maker00008279
